One subsystem of EMBL GEMs Spiroplasma syrphidicola EA 1, a genome-scale metabolic model of Spiroplasma syrphidicola EA 1: 4 reactions and 2 genes.
The model file names no subsystems; reactions are grouped by the subsystem or pathway that their identifiers have in BiGG, VMH, KEGG or MetaCyc, so a group may be only a fragment of its pathway.

1. Hydroxyacylglutathione hydrolase, EC 3.1.2.6
   H2O + (R)-S-Lactoylglutathione -> Reduced glutathione + H+ + D-Lactate  (cytosol)
   Genes: WP_016340964.1

2. Lacaldehyde reductase (R-propane-1,2-diol forming), EC 1.1.1.77
   H+ + D-Lactaldehyde + NADH <-> (R)-Propane-1,2-diol + NAD+  (cytosol)

3. Methylglyoxal synthase, EC 4.2.3.3
   Dihydroxyacetone phosphate -> Methylglyoxal + Phosphate  (cytosol)
   Genes: none (spontaneous)

4. Aldose reductase (methylglyoxal), EC 1.1.1.-
   H+ + Methylglyoxal + NADPH -> Acetol + NADP+  (cytosol)
   Genes: WP_016341104.1

Subsystem: Methylglyoxal Metabolism